Pathway: Lipopolysaccharide biosynthesis - Rippkaea orientalis PCC 8801
KEGG pathway cyp00540
Organism: Rippkaea orientalis PCC 8801 (Prokaryotes > Bacteria > Cyanobacteriota > Rippkaea)
Projected from a reference pathway through KEGG orthologs, so not all of it need apply to this organism.
Class: Metabolism > Glycan biosynthesis and metabolism

Lipopolysaccharide (LPS) is the major component of the outer membrane of Gram-negative bacteria consisting of three domains: a hydrophobic anchor called lipid A, a non-repeating core oligosaccharide (OS) and a repetitive glycan polymer called O-antigen or O-polysaccharide (O-PS). The enzymes for the biosynthesis of lipid A are well conserved among Gram-negative bacterial species. The core OS connecting lipid A with O-antigen is divided into inner and outer parts. Five core types, K-12 and R1-R4, are identified in Escherichia coli, with the common inner part composed of Kdo (ketodeoxyoctulosonic acid) and Hep (heptose) residues and the outer part made of various sugar residues. O-antigen is the most variable part used for serotyping of pathogenic Escherichia coli, where about 170 types are known. All three domains are involved in toxicity, pathogenicity, antimicrobial resistance and other activities.

Reactions
- UDP-N-acetyl-alpha-D-glucosamine => UDP-3-O-(3-hydroxytetradecanoyl)-N-acetylglucosamine. (3R)-3-Hydroxytetradecanoyl-[acyl-carrier protein] + UDP-N-acetyl-alpha-D-glucosamine <=> Acyl-carrier protein + UDP-3-O-(3-hydroxytetradecanoyl)-N-acetylglucosamine (R04567, EC 2.3.1.129). Catalysed by UDP-N-acetylglucosamine acyltransferase: PCC8801_1665.
- UDP-3-O-(3-hydroxytetradecanoyl)-N-acetylglucosamine => UDP-3-O-(3-hydroxytetradecanoyl)-D-glucosamine. UDP-3-O-(3-hydroxytetradecanoyl)-N-acetylglucosamine + H2O <=> UDP-3-O-(3-hydroxytetradecanoyl)-D-glucosamine + Acetate (R04587, EC 3.5.1.108). Catalysed by UDP-3-O-[3-hydroxymyristoyl] N-acetylglucosamine deacetylase: PCC8801_0353.
- UDP-3-O-(3-hydroxytetradecanoyl)-D-glucosamine => UDP-2,3-bis(3-hydroxytetradecanoyl)glucosamine. UDP-3-O-(3-hydroxytetradecanoyl)-D-glucosamine + (3R)-3-Hydroxytetradecanoyl-[acyl-carrier protein] <=> UDP-2,3-bis(3-hydroxytetradecanoyl)glucosamine + Acyl-carrier protein (R04550, EC 2.3.1.191). Catalysed by UDP-3-O-[3-hydroxymyristoyl] glucosamine N-acyltransferase: PCC8801_1516.
- UDP-2,3-bis(3-hydroxytetradecanoyl)glucosamine + Lipid X => Lipid A disaccharide. UDP-2,3-bis(3-hydroxytetradecanoyl)glucosamine + Lipid X <=> UDP + Lipid A disaccharide (R04606, EC 2.4.1.182). Catalysed by lipid-A-disaccharide synthase: PCC8801_1664.
